Formaldehyde assimilation via RuMP pathway in Bacillus swezeyi

Class: One-carbon metabolism. Proteins placed by automatic annotation (unreviewed entries).

Sub-pathway: D-fructose 6-phosphate from D-ribulose 5-phosphate and formaldehyde
Step 1 of 2: 3-hexulose-6-phosphate synthase (EC 4.1.2.43). Genes: BW143_11885 (A0A1R1QJT6)
  D-ribulose 5-phosphate + formaldehyde = D-arabino-hex-3-ulose 6-phosphate [RHEA:25201]
